Nitrogen metabolism - Polynucleobacter paneuropaeus
KEGG pathway poh00910
Organism: Polynucleobacter paneuropaeus (Prokaryotes > Bacteria > Betaproteobacteria > Polynucleobacter)
The steps and any description are KEGG's general ones. This genome's genes are matched to them by orthology.
Class: Metabolism > Energy metabolism

Reactions:
* L-Glutamate <=> Ammonia. L-Glutamate + NADP+ + H2O <=> 2-Oxoglutarate + Ammonia + NADPH + H+ (R00248, EC 1.4.1.13). Catalysed by glutamate synthase (NADPH) large chain: DPM16_00510; glutamate synthase (NADPH) small chain: gltD (DPM16_00515).
* L-Glutamine => L-Glutamate. 2 L-Glutamate + NADP+ <=> L-Glutamine + 2-Oxoglutarate + NADPH + H+ (R00114, EC 1.4.1.13). Catalysed by glutamate synthase (NADPH) large chain: DPM16_00510; glutamate synthase (NADPH) small chain: gltD.
* CO2 => HCO3-. HCO3- + H+ <=> CO2 + H2O (R10092, EC 4.2.1.1). Catalysed by carbonic anhydrase: DPM16_07935; carbonic anhydrase: DPM16_08070.
